EMBL GEMs Acidovorax konjaci DSM 7481: NAD Metabolism
Organism: Acidovorax konjaci DSM 7481
4 reactions and 3 genes.
The model file names no subsystems; reactions are grouped by the subsystem or pathway that their identifiers have in BiGG, VMH, KEGG or MetaCyc, so a group may be only a fragment of its pathway.

1. Nicotinate-mononucleotide adenylyltransferase (NADS2), EC 6.3.5.1
   ATP + Deamino-NAD+ + L-Glutamine + H2O => AMP + L-Glutamate + H+ + NAD+ + Diphosphate  (cytosol)
   Genes: WP_092948650.1 or WP_092950872.1

2. Nicotinamide ribonucleotide phosphohydrolase (NMNHYD), EC 3.1.3.5
   H2O + NMN => Phosphate + N Ribosylnicotinamide C11H15N2O5  (cytosol)
   Genes: WP_092949849.1

3. Nicotinate D-ribonucleotide synthase (ATP) (NICRNS), EC 2.7.1.173
   ATP + Nicotinate D-ribonucleoside => ADP + H+ + Nicotinate D-ribonucleotide  (cytosol)
   Genes: WP_092949849.1

4. 5'-nucleotidase (NT5C), EC 3.1.3.5
   H2O + Nicotinate D-ribonucleotide => Phosphate + Nicotinate D-ribonucleoside  (cytosol)

Genes: WP_092948650.1, WP_092950872.1, WP_092949849.1